One subsystem of Methylophilus_sp__Leaf414_SEED_model (roschlec/phdproject), a genome-scale metabolic model of Methylophilus sp. Leaf414: 6 reactions and 1 gene.
The model file names no subsystems; reactions are grouped by the subsystem or pathway that their identifiers have in BiGG, VMH, KEGG or MetaCyc, so a group may be only a fragment of its pathway.

- 4-Coumaroyl-CoA + Pelargonin ⇌ CoA + Pelargonidin 3-O-beta-D-glucoside 5-O-(6-coumaroyl-beta-D-glucoside) in the cytosol_0. hydroxycinnamoyl CoA anthocyanidin 3 5 diglucoside 5 O glucoside 6 O hydroxycinnamoyltransferase (EC 2.3.1.153), encoded by fig|6666666.367529.peg.1005.
- Caffeoyl-CoA + Cyanin ⇌ CoA + Cyanidin 3-glucoside 5-caffeoylglucoside in the cytosol_0. hydroxycinnamoyl CoA anthocyanidin 3 5 diglucoside 5 O glucoside 6 O hydroxycinnamoyltransferase (EC 2.3.1.153), encoded by fig|6666666.367529.peg.1005.
- Caffeoyl-CoA + Delphin ⇌ CoA + Delphinidin 3-glucoside 5-caffoyl-glucoside in the cytosol_0. hydroxycinnamoyl CoA anthocyanidin 3 5 diglucoside 5 O glucoside 6 O hydroxycinnamoyltransferase (EC 2.3.1.153), encoded by fig|6666666.367529.peg.1005.
- 4-Coumaroyl-CoA + Delphin ⇌ CoA + Delphinidin 3-O-beta-D-glucoside 5-O-(6-coumaroyl-beta-D-glucoside) in the cytosol_0. hydroxycinnamoyl CoA anthocyanidin 3 5 diglucoside 5 O glucoside 6 O hydroxycinnamoyltransferase (EC 2.3.1.153), encoded by fig|6666666.367529.peg.1005.
- Caffeoyl-CoA + Pelargonin ⇌ CoA + Pelargonidin 3-glucoside 5-caffeoylglucoside in the cytosol_0. hydroxycinnamoyl CoA anthocyanidin 3 5 diglucoside 5 O glucoside 6 O hydroxycinnamoyltransferase (EC 2.3.1.153), encoded by fig|6666666.367529.peg.1005.
- 4-Coumaroyl-CoA + Cyanin ⇌ CoA + Cyanidin 3-O-beta-D-glucoside 5-O-(6-coumaroyl-beta-D-glucoside) in the cytosol_0. hydroxycinnamoyl CoA anthocyanidin 3 5 diglucoside 5 O glucoside 6 O hydroxycinnamoyltransferase (EC 2.3.1.153), encoded by fig|6666666.367529.peg.1005.

Subsystem: Anthocyanin biosynthesis